Clusters of the STRING functional association network
Organism: Gallus gallus
Each line gives the genes, then the name.

PSMD7, PSMB7, PSMB3, PSMD5, PSMA4, PSMD9, PSMD2, PSMA6, PSMC1, PSMD14, PSMB1, PSMA3, USP14, PSMB4, PSMC3, PSMD11, PSMD12, PSMB2, PSMD4, ADRM1, PSMA5, PSMD3, PSMA2, PSMD1, PSMA7, PSMD13, PSMA1, PSMC2, PSMB6, PSMC6, PSMD6, LOC112531384, PSMC5 -> Proteasome
PSMB7, PSMB3, PSMA4, PSMD2, PSMA6, PSMC1, PSMD14, PSMB1, PSMA3, USP14, PSMB4, PSMD11, PSMD12, PSMB2, PSMD4, PSMA5, PSMD3, PSMA2, PSMD1, PSMA7, PSMD13, PSMA1, PSMC2, PSMB6, PSMC6, LOC112531384, PSMC5 -> Proteasome
PSMB7, PSMA4, PSMD2, PSMA6, PSMC1, PSMD14, PSMB1, PSMA3, PSMB4, PSMD11, PSMD4, PSMA5, PSMD3, PSMA2, PSMD1, PSMA7, PSMD13, PSMA1, PSMC2, PSMB6, PSMC5 -> Proteasome
PSMD14, PSMD11, PSMD3, PSMA2, PSMD13, PSMC2, PSMC5 -> Proteasome regulatory particle, lid subcomplex, and Proteasome-activating activity
PSMB7, PSMA4, PSMA6, PSMB1, PSMA3, PSMB4, PSMA5, PSMA7, PSMA1, PSMB6 -> Proteasome subunit
SUB1, PSMG3, PSMG2, POMP, PSMG4 -> Proteasome assembly
SYNJ2BP, COX16, COX20, TMBIM6, DESI1 -> PPPDE peptidase domain, and Ribonuclease inhibitor activity
MIB2, UBE2O, USP40, ZFAND4, UBE2V1, UBR1, NAP1L1, UBE2E1, RNF38, PM20D2, RNF169, UBE2E3, UBE2G1, CDC34, UBE2R2, UBE2B, UBE2Q1, RCC2, UBE2W, UBB, UBE4A, UBE2H, UBE2A, UBA7, UBE2D3, UBL7, MINDY1, UBR5, UBE2L3, ARIH1, LOC101747587, UBE2D2, UBE2K, UBE2J1, TRAF7, UBE2N, UBE2V2, UBE2Q2, UBA6, ANKRD6, ENSGALP00000067399, GCDH, TRIP12, UBE2E2, UBR2, HID1, LOC107051050, RNF20 -> Mixed, incl. Ubiquitin conjugating enzyme activity, and Ubiquitin activating enzyme activity
MIB2, UBE2O, ZFAND4, UBE2V1, UBR1, NAP1L1, UBE2E1, RNF38, PM20D2, UBE2E3, UBE2G1, CDC34, UBE2R2, UBE2B, UBE2Q1, RCC2, UBE2W, UBB, UBE2H, UBE2A, UBA7, UBE2D3, UBL7, UBR5, UBE2L3, ARIH1, LOC101747587, UBE2D2, UBE2K, UBE2J1, TRAF7, UBE2N, UBE2V2, UBE2Q2, UBA6, ANKRD6, ENSGALP00000067399, GCDH, TRIP12, UBE2E2, UBR2, LOC107051050, RNF20 -> Mixed, incl. Ubiquitin conjugating enzyme activity, and Ubiquitin activating enzyme activity
MIB2, UBE2O, ZFAND4, UBE2V1, UBR1, NAP1L1, UBE2E1, RNF38, UBE2E3, UBE2G1, CDC34, UBE2R2, UBE2B, UBE2Q1, UBE2W, UBB, UBE2H, UBE2A, UBA7, UBE2D3, UBL7, UBR5, UBE2L3, ARIH1, LOC101747587, UBE2D2, UBE2K, TRAF7, UBE2N, UBE2V2, UBE2Q2, UBA6, ENSGALP00000067399, GCDH, TRIP12, UBE2E2, UBR2, RNF20 -> Mixed, incl. Ubiquitin conjugating enzyme activity, and Putative zinc finger in N-recognin, a recognition component of the N-end rule pathway
UBE2V1, UBR1, UBE2E1, RNF38, UBE2E3, UBE2G1, CDC34, UBE2R2, UBE2B, UBE2Q1, UBE2W, UBB, UBE2H, UBE2A, UBA7, UBE2D3, UBR5, UBE2L3, ARIH1, LOC101747587, UBE2D2, UBE2K, UBE2N, UBE2V2, UBE2Q2, UBA6, ENSGALP00000067399, GCDH, TRIP12, UBE2E2, UBR2, RNF20 -> Ubiquitin conjugating enzyme activity, and Putative zinc finger in N-recognin, a recognition component of the N-end rule pathway
UBE2V1, UBE2E1, UBE2E3, UBE2G1, CDC34, UBE2R2, UBE2Q1, UBE2W, UBB, UBE2H, UBE2A, UBA7, UBE2D3, LOC101747587, UBE2K, UBE2N, UBE2V2, UBE2Q2, UBA6, ENSGALP00000067399, GCDH, UBE2E2 -> Ubiquitin conjugating enzyme activity, and Ubiquitin activating enzyme activity
UBE2V1, UBE2G1, CDC34, UBE2R2, UBE2W, UBB, UBE2H, UBE2A, UBA7, UBE2D3, LOC101747587, UBE2K, UBE2N, UBE2V2, UBA6, ENSGALP00000067399 -> Ubiquitin-conjugating enzyme E2, and Ubiquitin activating enzyme activity
UBE2V1, CDC34, UBE2R2, UBB, UBE2A, UBE2D3, LOC101747587, UBE2K, UBE2N, UBA6 -> Ubiquitin-conjugating enzyme, active site, and Ubiquitin domain
UBE2V1, UBB, LOC101747587, UBE2K, UBE2N -> Ubiquitin domain, and Free ubiquitin chain polymerization
DRG2, RWDD1, DRG1, ZC3H15, RWDD4 -> GTP1/OBG, conserved site, and DRG Family Regulatory Proteins, Tma46
UBR1, UBE2B, UBR5, TRIP12, UBR2, RNF20 -> Putative zinc finger in N-recognin, a recognition component of the N-end rule pathway, and HULC complex
USP40, RNF169, UBE4A, MINDY1, HID1 -> Mixed, incl. MINDY deubiquitinase, and Ubiquitin elongating factor core
CDC27, AUTS2, ANAPC7, KDM2B, ANAPC16, PCGF5, CDC23, PHC3, YAF2, L3MBTL2, PHC1, RWDD2A, CDC16, TFDP1, E2F6, UBE2D1, FZR1, BCOR, CBX2, ANAPC5, NPTXR, TOMM34, ANAPC4, ENSGALP00000051013, CBX6, CBX3, BMI1, FAM89A, SCMH1, ANAPC15, CBX7, ANAPC13, RYBP, CBX4, ANAPC2, PCGF1, PCGF3, ANAPC1, UBE2S, KDM2B-2, PCGF2, RNF2, EHMT1, TRIM2, PCGF6, ANAPC10, ENSGALP00000071775, CDC26, CBX8, MGA -> Nuclear ubiquitin ligase complex, and Transcriptional Regulation by E2F6
AUTS2, KDM2B, PCGF5, PHC3, YAF2, L3MBTL2, PHC1, TFDP1, E2F6, BCOR, CBX2, NPTXR, CBX6, CBX3, BMI1, SCMH1, CBX7, RYBP, CBX4, PCGF1, PCGF3, KDM2B-2, PCGF2, RNF2, EHMT1, PCGF6, CBX8, MGA -> PRC1 complex, and Transcriptional Regulation by E2F6
AUTS2, KDM2B, PCGF5, PHC3, PHC1, BCOR, CBX2, NPTXR, CBX6, BMI1, SCMH1, CBX7, RYBP, CBX4, PCGF1, PCGF3, KDM2B-2, PCGF2, RNF2, CBX8 -> PRC1 complex, and RNA binding Region
KDM2B, PHC3, PHC1, BCOR, CBX2, BMI1, SCMH1, CBX7, RYBP, CBX4, PCGF1, KDM2B-2, PCGF2, RNF2, CBX8 -> PRC1 complex, and RNA binding Region
PHC3, PHC1, CBX2, BMI1, SCMH1, CBX7, CBX4, PCGF2, RNF2, CBX8 -> SUMOylation of RNA binding proteins
CBX2, CBX4, PCGF2, RNF2, CBX8 -> SUMOylation of RNA binding proteins
KDM2B, BCOR, RYBP, PCGF1, KDM2B-2 -> Mixed, incl. BCORL-PCGF1-binding domain, and Yaf2/RYBP C-terminal binding motif
YAF2, L3MBTL2, TFDP1, E2F6, PCGF6 -> Transcriptional Regulation by E2F6
CDC27, ANAPC7, ANAPC16, CDC23, RWDD2A, CDC16, UBE2D1, FZR1, ANAPC5, TOMM34, ANAPC4, ENSGALP00000051013, FAM89A, ANAPC15, ANAPC13, ANAPC2, ANAPC1, UBE2S, TRIM2, ANAPC10, ENSGALP00000071775, CDC26 -> Anaphase-promoting complex, and NHL repeat
CDC27, ANAPC7, ANAPC16, CDC23, CDC16, FZR1, ANAPC5, ANAPC4, ANAPC15, ANAPC13, ANAPC2, ANAPC1, UBE2S, ANAPC10, ENSGALP00000071775, CDC26 -> Anaphase-promoting complex
CDC27, CDC23, CDC16, ANAPC5, ANAPC4, ANAPC13, ANAPC2, ANAPC1, ANAPC10, ENSGALP00000071775, CDC26 -> Anaphase-promoting complex
CDC16, ANAPC5, ANAPC4, ANAPC2, ANAPC10 -> Anaphase-promoting complex
KARS, AARS, TARS, AIMP2, YARS, DARS2, MARS2, FARSB, EARS2, LARS1, FDXACB1, GATB, AIMP1, PARS2, WARS1, DARS, YARS2, WARS2, RARS2, DTD2, LARS2, IARS1, HARS2, MARS, HARS, NARS2, FARS2, RARS, AARS2, FARSA, TARS2, IARS2, QARS, EPRS, LOC107049913, CARS2, LRRC47, LOC429098 -> tRNA aminoacylation for protein translation
LOC426710, MARCHF2, UBXN6, RNF122, UBE2J2, VCP, ERLIN2, AMFR, ERLIN1, FAF2, UBE2G2, F1NG80_CHICK, NSFL1C, ERLEC1, SEL1L, C3H6orf120, NGLY1, UBXN4, RNF150, SVIP, UFD1L, UBXN10, RNF170, RNF144A, FIGNL2, UBXN2B, YOD1, ENSGALP00000049065, RNF121, UBAC2, UBXN2A, FAM8A1, COA7, AUP1, VCPIP1, ENSGALP00000054501, MARCH5, MARCHF6, MARCHF11, DERL2, LOC430766, DERL3, NPLOC4, PLAA, ASPSCR1, RNFT1, RNF19B, UBXN7, FIGNL1, RNF5, MARCH8, ENSGALP00000069923, SPIDR, ZUP1, DERL1, LOC107050083, MARCH1 -> Mixed, incl. ERAD pathway, and Domain present in ubiquitin-regulatory proteins
LOC426710, MARCHF2, UBXN6, UBE2J2, VCP, AMFR, FAF2, UBE2G2, F1NG80_CHICK, NSFL1C, ERLEC1, SEL1L, NGLY1, UBXN4, SVIP, UFD1L, UBXN10, FIGNL2, UBXN2B, YOD1, ENSGALP00000049065, UBAC2, UBXN2A, FAM8A1, COA7, AUP1, VCPIP1, ENSGALP00000054501, MARCH5, MARCHF6, DERL2, LOC430766, DERL3, NPLOC4, PLAA, ASPSCR1, UBXN7, FIGNL1, MARCH8, ENSGALP00000069923, SPIDR, ZUP1, DERL1, LOC107050083, MARCH1 -> Mixed, incl. Ubiquitin-dependent ERAD pathway, and Domain present in ubiquitin-regulatory proteins
LOC426710, UBXN6, UBE2J2, VCP, AMFR, FAF2, UBE2G2, F1NG80_CHICK, NSFL1C, ERLEC1, SEL1L, NGLY1, UBXN4, SVIP, UFD1L, UBXN10, FIGNL2, UBXN2B, YOD1, ENSGALP00000049065, UBAC2, UBXN2A, COA7, AUP1, VCPIP1, ENSGALP00000054501, MARCHF6, DERL2, LOC430766, DERL3, NPLOC4, PLAA, ASPSCR1, UBXN7, DERL1, LOC107050083 -> Mixed, incl. Endoplasmic reticulum to cytosol transport, and Domain present in ubiquitin-regulatory proteins
UBXN6, VCP, NSFL1C, UBXN4, SVIP, UFD1L, UBXN10, UBXN2B, ENSGALP00000049065, UBXN2A, VCPIP1, LOC430766, NPLOC4, ASPSCR1, UBXN7 -> Domain present in ubiquitin-regulatory proteins, and Endoplasmic reticulum stress-induced pre-emptive quality control
KARS, AARS, AIMP2, YARS, MARS2, FARSB, EARS2, LARS1, FDXACB1, AIMP1, PARS2, WARS1, YARS2, WARS2, RARS2, LARS2, IARS1, HARS2, MARS, HARS, NARS2, FARS2, RARS, AARS2, FARSA, IARS2, QARS, EPRS, LOC107049913, CARS2, LRRC47 -> tRNA aminoacylation for protein translation
UFD1L, VCPIP1, LOC430766, NPLOC4, UBXN7 -> VCP-NPL4-UFD1 AAA ATPase complex, and Endoplasmic reticulum membrane fusion
UBXN6, VCP, NSFL1C, UBXN4, UBXN2A -> SEP domain, and CDC48, domain 2
KARS, AARS, AIMP2, YARS, MARS2, EARS2, LARS1, AIMP1, PARS2, WARS1, YARS2, WARS2, RARS2, LARS2, IARS1, HARS2, MARS, HARS, NARS2, RARS, AARS2, IARS2, QARS, EPRS, CARS2 -> Aminoacyl-tRNA synthetase, and Anticodon binding domain
UBE2J2, AMFR, FAF2, UBE2G2, ERLEC1, SEL1L, NGLY1, UBAC2, AUP1, ENSGALP00000054501, MARCHF6, DERL2, DERL3, DERL1, LOC107050083 -> Mixed, incl. Hrd1p ubiquitin ligase ERAD-L complex, and Ubiquitin-specific protease binding
